Type IVB secretion/DNA transfer system in Brevundimonas subvibrioides ATCC 15264

Genome GCF_000144605.1 (Alphaproteobacteria); 1 of 7 orthologous groups present.

- DotG, Type IVB secretion/DNA transfer system protein DotG/IcmE, contains pentapeptide repeats (COG1357): BRESU_RS02840 (WP_013267985.1, 423 aa), BRESU_RS02845 (WP_169308005.1, 415 aa), BRESU_RS10955 (WP_013269619.1, 160 aa), BRESU_RS10960 (WP_013269620.1, 308 aa), BRESU_RS15900 (WP_013270589.1, 374 aa)
Not found in this genome: DotC (COG6034), DotD (COG6035), DotE (COG6036), DotF (COG6037), DotH (COG6038), DotN (COG6039)
